DUMP biosynthesis in Aeromicrobium chenweiae

Class: Pyrimidine metabolism. Proteins placed by automatic annotation (unreviewed entries).

Sub-pathway: dUMP from dCTP
Step 1 of 1: dCTP deaminase (dUMP-forming) (EC 3.5.4.30). Genes: dcd (C3E78_17120, A0A2S0WR04)
  dCTP + 2 H2O = dUMP + NH4(+) + diphosphate [RHEA:19205]

Sub-pathway: dUMP from dCTP (dUTP route)
Step 2 of 2: dUTP diphosphatase (EC 3.6.1.23). Genes: dut (C3E78_07625, A0A2S0WLA4)
  dUTP + H2O = dUMP + diphosphate + H(+) [RHEA:10248]
